Serratia sp. BNK-10
===================

Carbohydrate-active enzymes of this genome, by CAZy family (locus or protein name [GenBank protein]).
Taxonomy ID: 3376147
Lineage: cellular organisms; Bacteria; Pseudomonadati; Pseudomonadota; Gammaproteobacteria; Enterobacterales; Yersiniaceae; Serratia; unclassified Serratia (in: enterobacteria)
Glycoside Hydrolases (GH) in 45 proteins; GlycosylTransferases (GT) in 58 proteins; Carbohydrate Esterases (CE) in 2 proteins; Auxiliary Activitys (AA) in 2 proteins; Carbohydrate-Binding Modules (CBM) in 12 proteins

GH1
  ACMGG9_24120 [XOA70857.1]
  ACMGG9_11655 [XOA73168.1]
  ACMGG9_02610 [XOA71502.1]
  ACMGG9_01210 [XOA71236.1]
GH2
  ACMGG9_11245 [XOA73089.1]
  ACMGG9_15160 [XOA69198.1]
GH3
  ACMGG9_08440 (NagZ) [XOA72574.1]
  ACMGG9_10595 [XOA72974.1]
  ACMGG9_05440 (BglX) [XOA72013.1]
GH4
  ACMGG9_21975 [XOA70463.1]
GH8
  ACMGG9_24235 (BcsZ) [XOA70879.1]
GH13
  ACMGG9_05550 (AmyA) [XOA72034.1]
  ACMGG9_00915 (TreC) [XOA71181.1]
GH18
  ACMGG9_12810 [XOA68757.1]
  ACMGG9_24170 [XOA70866.1]
GH18+CBM12
  ACMGG9_04640 [XOA71868.1]
GH18+CBM5
  ACMGG9_17110 [XOA69553.1]
GH20
  ACMGG9_00935 [XOA71185.1]
  ACMGG9_04685 [XOA71877.1]
GH23
  ACMGG9_09895 [XOA73438.1]
  ACMGG9_01820 (SltY) [XOA71350.1]
  ACMGG9_20065 [XOA70101.1]
  ACMGG9_17980 (MltF) [XOA73509.1]
  ACMGG9_19900 (MltC) [XOA70074.1]
GH23+CBM50+CBM50
  ACMGG9_02850 (MltD) [XOA71537.1]
GH24
  ACMGG9_14185 [XOA69020.1]
  ACMGG9_20390 [XOA70165.1]
  ACMGG9_07855 [XOA72464.1]
  ACMGG9_15965 [XOA69346.1]
  ACMGG9_02745 [XOA71522.1]
GH31
  ACMGG9_17735 [XOA69670.1]
GH32
  ACMGG9_20010 [XOA73528.1]
  ACMGG9_09605 [XOA72792.1]
GH39
  ACMGG9_06565 [XOA72224.1]
GH73
  ACMGG9_13935 (FlgJ) [XOA68973.1]
GH77
  ACMGG9_22180 (MalQ) [XOA70504.1]
GH102
  ACMGG9_18755 (MltA) [XOA69863.1]
GH103
  ACMGG9_12955 [XOA73467.1]
  ACMGG9_16710 (MltB) [XOA69484.1]
GH104
  ACMGG9_09310 [XOA72737.1]
GH186
  ACMGG9_08120 (MdoG) [XOA72515.1]
GHnc
  ACMGG9_14405 [XOA69058.1]
GT1
  ACMGG9_01975 [XOA73377.1]
GT2
  ACMGG9_08125 (MdoH) [XOA72516.1]
  ACMGG9_23125 [XOA70677.1]
  ACMGG9_11275 [XOA73095.1]
  ACMGG9_06650 [XOA72240.1]
  ACMGG9_11115 [XOA73067.1]
  ACMGG9_15070 [XOA69183.1]
  ACMGG9_13595 [XOA68906.1]
  ACMGG9_06655 [XOA72241.1]
  ACMGG9_06625 [XOA72235.1]
  ACMGG9_13755 [XOA68938.1]
  ACMGG9_13245 [XOA68838.1]
  ACMGG9_13565 [XOA68900.1]
  ACMGG9_10010 (ArnC) [XOA72865.1]
  ACMGG9_13575 (fragment) [XOA68902.1]
  ACMGG9_23165 [XOA70685.1]
  ACMGG9_06645 [XOA72239.1]
  ACMGG9_24225 (BcsA) [XOA70877.1]
  ACMGG9_13585 [XOA68904.1]
  ACMGG9_13570 (fragment) [XOA68901.1]
GT4
  ACMGG9_06530 [XOA72217.1]
  ACMGG9_06630 [XOA72236.1]
  ACMGG9_23115 [XOA70675.1]
  ACMGG9_13590 [XOA68905.1]
  ACMGG9_23145 [XOA70681.1]
  ACMGG9_06540 [XOA72219.1]
  ACMGG9_06545 [XOA72220.1]
  ACMGG9_23150 [XOA70682.1]
GT5
  ACMGG9_22260 (GlgA) [XOA70519.1]
GT9
  ACMGG9_23155 [XOA70683.1]
  ACMGG9_23140 (RfaQ) [XOA70680.1]
  ACMGG9_23105 (RfaF) [XOA70673.1]
  ACMGG9_04290 (RfaQ) [XOA71807.1]
  ACMGG9_23110 (RfaC) [XOA70674.1]
GT19
  ACMGG9_18580 (LpxB) [XOA69829.1]
GT20
  ACMGG9_01300 (fragment) [XOA71254.1]
GT26
  ACMGG9_24345 (WecG) [XOA70901.1]
GT28
  ACMGG9_02230 (MurG) [XOA71429.1]
GT30
  ACMGG9_23160 (WaaA) [XOA70684.1]
GT35
  ACMGG9_22255 (GlgP) [XOA70518.1]
  ACMGG9_22185 (MalP) [XOA70505.1]
  ACMGG9_11210 [XOA73083.1]
GT51
  ACMGG9_18680 (PbpC) [XOA69848.1]
  ACMGG9_20720 (MtgA) [XOA70228.1]
  ACMGG9_19620 (MrcB) [XOA70020.1]
  ACMGG9_22070 (MrcA) [XOA70482.1]
GT56
  ACMGG9_24335 [XOA70899.1]
  ACMGG9_01235 [XOA71241.1]
GT83
  ACMGG9_10025 (ArnT) [XOA72867.1]
GT111+GT8
  ACMGG9_06615 [XOA72234.1]
GT119
  ACMGG9_04495 (MrdB) [XOA71846.1]
  ACMGG9_02225 (FtsW) [XOA71428.1]
GT120
  ACMGG9_24340 (WzyE) [XOA70900.1]
GT121
  ACMGG9_23120 [XOA70676.1]
  ACMGG9_04295 [XOA71808.1]
  ACMGG9_21040 [XOA70289.1]
GTnc
  ACMGG9_11120 [XOA73068.1]
CE9
  ACMGG9_04655 (NagA) [XOA71871.1]
CE11
  ACMGG9_02260 (LpxC) [XOA71435.1]
AA10
  ACMGG9_17120 [XOA69555.1]
AA10+CBM73
  ACMGG9_03995 (GbpA) [XOA71751.1]
CBM34+GH13
  ACMGG9_03640 (MalZ) [XOA71686.1]
CBM48+GH13
  ACMGG9_22275 (GlgB) [XOA70522.1]
  ACMGG9_22270 (GlgX) [XOA70521.1]
CBM50
  ACMGG9_02555 (NlpD) [XOA71493.1]
  ACMGG9_19125 (ActS) [XOA69930.1]
  ACMGG9_13050 (MepM) [XOA68802.1]
  ACMGG9_13400 (LysM) [XOA68868.1]
CBM50+CBM50
  ACMGG9_00370 (AmiB) [XOA71079.1]